Organism: Pisum sativum
Source: MapMan bin assignment (PLAZA 5.0)

Polypeptide (1):
Psat3g042400

MapMan bin: Phytohormone action > signalling peptides > NCRP (non-cysteine-rich-peptide) category > DVL/ROT-peptide activity
Identifier: 11.10.1.6
Parent bin: Phytohormone action > signalling peptides > NCRP (non-cysteine-rich-peptide) category
Child terms with annotated genes: Phytohormone action > signalling peptides > NCRP (non-cysteine-rich-peptide) category > DVL/ROT-peptide activity > DVL/RTFL-precursor polypeptide (1)
